Organism: Methylobacterium tarhaniae. Proteins placed by automatic annotation (unreviewed entries).

Sub-pathway: glutathione from L-cysteine and L-glutamate
Step 2 of 2: glutathione synthase (EC 6.3.2.3). Genes: gshB (VQ03_07280, A0A0J6T8F4)
  gamma-L-glutamyl-L-cysteine + glycine + ATP = glutathione + ADP + phosphate + H(+) [RHEA:13557]

Pathway: glutathione biosynthesis (sulfur metabolism) in Methylobacterium tarhaniae.
